One subsystem of Gut microbiome atlas model msp_0849, a genome-scale metabolic model of unclassified Alistipes (metagenomic species pangenome msp_0849): 14 reactions.
The model file names no subsystems; reactions are grouped by the subsystem or pathway that their identifiers have in BiGG, VMH, KEGG or MetaCyc, so a group may be only a fragment of its pathway.

1. 2,5-dioxopentanoate:NADP+ 5-oxidoreductase, EC 1.2.1.26
   H2O + NADP + 2,5-Dioxopentanoate → NADPH + 2-Oxoglutarate + 2 H+  (cytosol)

2. UDPglucose:NAD+ oxidoreductase, EC 1.1.1.22
   H2O + 2 NAD + UDP-glucose → 2 NADH + 3 H+ + UDPglucuronate  (cytosol)

3. D-xylose:NADP+ 1-oxidoreductase, EC 1.1.1.179
   NADP + Xylose ⇌ NADPH + H+ + D-Xylonolactone  (cytosol)

4. D-Xylose ketol-isomerase, EC 5.3.1.5
   Xylose ⇌ D-Lyxulose  (cytosol)

5. ATP:D-xylulose 5-phosphotransferase, EC 2.7.1.17
   ATP + D-Lyxulose → ADP + D-Xylulose5-phosphate  (cytosol)

6. D-Altronate hydro-lyase, EC 4.2.1.7
   D-Altronate → H2O + 2-keto-3-deoxygluconate  (cytosol)

7. D-Altronate:NAD+ 3-oxidoreductase, EC 1.1.1.58
   NAD + D-Altronate ⇌ NADH + H+ + D-Tagaturonate  (cytosol)

8. D-Galacturonate ketol-isomerase, EC 5.3.1.12
   D-Galacturonate ⇌ D-Tagaturonate  (cytosol)

9. 5-Dehydro-4-deoxy-D-glucuronate ketol-isomerase, EC 5.3.1.17
   5-Dehydro-4-deoxy-D-glucuronate ⇌ 2,5-Diketo-3-deoxy-D-gluconate  (cytosol)

10. 2-Dehydro-3-deoxy-D-gluconate:NAD+ 5-oxidoreductase, EC 1.1.1.125, 1.1.1.127
   NADH + H+ + 2,5-Diketo-3-deoxy-D-gluconate → NAD + 2-keto-3-deoxygluconate  (cytosol)

11. D-mannonate hydro-lyase, EC 4.2.1.8
   D-Mannonate → H2O + 2-keto-3-deoxygluconate  (cytosol)

12. rxn05122, EC 3.2.1.67
   H2O + Digalacturonate → 2 D-Galacturonate  (cytosol)

13. beta-D-Glucuronoside glucuronosohydrolase, EC 3.2.1.31
   H2O + Glucuronide → Alcohol + Glucuronate  (cytosol)

14. D-Glucuronate ketol-isomerase, EC 5.3.1.12
   Glucuronate ⇌ D-Fructuronate  (cytosol)

Subsystem: Pentose and glucuronate interconversions